# Tyrosine metabolism - Pyrenophora teres
KEGG pathway pte00350
Organism: Pyrenophora teres (Eukaryotes > Fungi > Ascomycetes > Dothideomycetes)
The steps and any description are KEGG's general ones. This genome's genes are matched to them by orthology.
Class: Metabolism > Amino acid metabolism

[Tyrosine degradation, tyrosine => homogentisate (module M00044, partly present)]
Step 1: L-Tyrosine => 3-(4-Hydroxyphenyl)pyruvate. L-Tyrosine + 2-Oxoglutarate <=> 3-(4-Hydroxyphenyl)pyruvate + L-Glutamate (R00734, EC 2.6.1.1, 2.6.1.5, 2.6.1.57, 2.6.1.9). Catalysed by histidinol-phosphate aminotransferase: PTT_08252; aromatic amino acid aminotransferase I / 2-aminoadipate transaminase: PTT_08476; aspartate aminotransferase, cytoplasmic: PTT_08812; aspartate aminotransferase, mitochondrial: PTT_15769. Alternatively: L-Tyrosine + H2O + Oxygen <=> 3-(4-Hydroxyphenyl)pyruvate + Ammonia + Hydrogen peroxide (R00729, EC 1.4.3.2). Catalysed by L-amino-acid oxidase: PTT_10997.
Step 2: 3-(4-Hydroxyphenyl)pyruvate => Homogentisate. 3-(4-Hydroxyphenyl)pyruvate + Oxygen <=> Homogentisate + CO2 (R02521, EC 1.13.11.27). Catalysed by 4-hydroxyphenylpyruvate dioxygenase: PTT_11501.
Step 3: Homogentisate => 4-Maleylacetoacetate. Homogentisate + Oxygen <=> 4-Maleylacetoacetate (R02519, EC 1.13.11.5). Catalysed by homogentisate 1,2-dioxygenase: PTT_06607, PTT_17327, PTT_19145.
Step 4: 4-Maleylacetoacetate => 4-Fumarylacetoacetate. Reaction R03181. No gene is listed for this step.
Step 5: 4-Fumarylacetoacetate => Acetoacetate + Fumarate. Acetoacetate + Fumarate <=> 4-Fumarylacetoacetate + H2O (R01364, EC 3.7.1.2). Catalysed by fumarylacetoacetase: PTT_19144, PTT_20199.

[Catecholamine biosynthesis, tyrosine => dopamine => noradrenaline => adrenaline (module M00042, partly present)]
Step 1: L-Tyrosine => 3,4-Dihydroxy-L-phenylalanine. L-Tyrosine + Oxygen <=> 3,4-Dihydroxy-L-phenylalanine + H2O (R00731, EC 1.14.18.1). Catalysed by tyrosinase: PTT_00821, PTT_04675, PTT_06952, PTT_07434, PTT_08919, PTT_13389, PTT_13955, PTT_14992, PTT_17698, PTT_18525, PTT_19801.
Step 2: 3,4-Dihydroxy-L-phenylalanine => Dopamine. 3,4-Dihydroxy-L-phenylalanine <=> Dopamine + CO2 (R02080, EC 4.1.1.28). Catalysed by aromatic-L-amino-acid/L-tryptophan decarboxylase: PTT_10253.
Step 3: Dopamine => L-Noradrenaline. Reaction R02535. No gene is listed for this step.
Step 4: L-Noradrenaline => L-Adrenaline. Reaction R02533. No gene is listed for this step.

[Further reactions]
* 3,4-Dihydroxyphenylacetate => Homovanillate. S-Adenosyl-L-methionine + 3,4-Dihydroxyphenylacetate <=> S-Adenosyl-L-homocysteine + Homovanillate (R03304, EC 2.1.1.6). Catalysed by catechol O-methyltransferase: PTT_06858, PTT_11689.
* 5,6-Dihydroxyindole => Indole-5,6-quinone. 2 5,6-Dihydroxyindole + Oxygen <=> 2 Indole-5,6-quinone + 2 H2O (R04884, EC 1.14.18.1). Catalysed by tyrosinase: PTT_00821, PTT_04675, PTT_06952, PTT_07434, PTT_08919, PTT_13389, PTT_13955, PTT_14992, PTT_17698, PTT_18525, PTT_19801.
* L-Tyrosine => Tyramine. L-Tyrosine <=> Tyramine + CO2 (R00736, EC 4.1.1.28). Catalysed by aromatic-L-amino-acid/L-tryptophan decarboxylase: PTT_10253.
* Tyramine => 4-Hydroxyphenylacetaldehyde. Tyramine + H2O + Oxygen <=> 4-Hydroxyphenylacetaldehyde + Ammonia + Hydrogen peroxide (R02382, EC 1.4.3.21). Catalysed by primary-amine oxidase: PTT_08184, PTT_09107, PTT_10091, PTT_12464.
* 3-Fumarylpyruvate => Pyruvate + Fumarate. 3-Fumarylpyruvate + H2O <=> Fumarate + Pyruvate (R01085, EC 3.7.1.5). Catalysed by acylpyruvate hydrolase: PTT_19727.
* L-Tyrosine => Dopaquinone. 3,4-Dihydroxy-L-phenylalanine + L-Tyrosine + Oxygen <=> Dopaquinone + 3,4-Dihydroxy-L-phenylalanine + H2O (R02078, EC 1.14.18.1). Catalysed by tyrosinase: PTT_00821, PTT_04675, PTT_06952, PTT_07434, PTT_08919, PTT_13389, PTT_13955, PTT_14992, PTT_17698, PTT_18525, PTT_19801.
* 2,4-Dihydroxyhept-2-enedioate => Succinate semialdehyde. Succinate semialdehyde + Pyruvate <=> 2,4-Dihydroxyhept-2-enedioate (R01647, EC 4.1.2.52). Catalysed by 4-hydroxy-2-oxoheptanedioate aldolase: PTT_07683.
* Succinate semialdehyde => Succinate. Succinate semialdehyde + NAD+ + H2O <=> Succinate + NADH + H+ (R00713, EC 1.2.1.16). Catalysed by succinate-semialdehyde dehydrogenase / glutarate-semialdehyde dehydrogenase: PTT_13228.
* Succinate semialdehyde => Succinate. Succinate semialdehyde + NADP+ + H2O <=> Succinate + NADPH + H+ (R00714, EC 1.2.1.16, 1.2.1.79). Catalysed by succinate-semialdehyde dehydrogenase / glutarate-semialdehyde dehydrogenase: PTT_13228.
* Dopamine => 3,4-Dihydroxyphenylacetaldehyde. Dopamine + H2O + Oxygen <=> 3,4-Dihydroxyphenylacetaldehyde + Ammonia + Hydrogen peroxide (R04300, EC 1.4.3.21). Catalysed by primary-amine oxidase: PTT_08184, PTT_09107, PTT_10091, PTT_12464.
* Dopamine => 3-Methoxytyramine. S-Adenosyl-L-methionine + Dopamine <=> S-Adenosyl-L-homocysteine + 3-Methoxytyramine (R04301, EC 2.1.1.6). Catalysed by catechol O-methyltransferase: PTT_06858, PTT_11689.
* 3,4-Dihydroxymandelate <=> 3-Methoxy-4-hydroxymandelate. S-Adenosyl-L-methionine + 3,4-Dihydroxymandelate <=> S-Adenosyl-L-homocysteine + 3-Methoxy-4-hydroxymandelate (R04887, EC 2.1.1.6). Catalysed by catechol O-methyltransferase: PTT_06858, PTT_11689.
* L-Noradrenaline => L-Normetanephrine. S-Adenosyl-L-methionine + L-Noradrenaline <=> S-Adenosyl-L-homocysteine + L-Normetanephrine (R02534, EC 2.1.1.6). Catalysed by catechol O-methyltransferase: PTT_06858, PTT_11689.
* L-Adrenaline => L-Metanephrine. S-Adenosyl-L-methionine + L-Adrenaline <=> S-Adenosyl-L-homocysteine + L-Metanephrine (R02920, EC 2.1.1.6). Catalysed by catechol O-methyltransferase: PTT_06858, PTT_11689.
* 3,4-Dihydroxyphenylethyleneglycol <=> 3,4-Dihydroxymandelaldehyde. 3,4-Dihydroxyphenylethyleneglycol + NAD+ <=> 3,4-Dihydroxymandelaldehyde + NADH + H+ (R04880, EC 1.1.1.1). Catalysed by S-(hydroxymethyl)glutathione dehydrogenase / alcohol dehydrogenase: PTT_05481; alcohol dehydrogenase, propanol-preferring: PTT_05272, PTT_10213, PTT_15086, PTT_17745.
* 3,4-Dihydroxyphenylethyleneglycol => 3-Methoxy-4-hydroxyphenylethyleneglycol. S-Adenosyl-L-methionine + 3,4-Dihydroxyphenylethyleneglycol <=> S-Adenosyl-L-homocysteine + 3-Methoxy-4-hydroxyphenylethyleneglycol (R04881, EC 2.1.1.6). Catalysed by catechol O-methyltransferase: PTT_06858, PTT_11689.
